Organism: Vitis vinifera

Inferred computationally, by protein orthology, from the curated rice pathway; names of forms and residue numbers follow that pathway's proteins.

Steps (the source gives no order):

Step 1. Conversion of HPP to HGTA
Equation: HPP + O2 → CO2 + HGTA
Compartment: cytosol
Catalysed by: Homologues of 4-hydroxylphenyl pyruvate dehydrogenase/glyoxalase family protein, 4-hydroxyphenylpyruvate dioxygenase activity (EC 1.13.11.27)
Where:
  HPP = 3-(4-hydroxyphenyl)pyruvate
  HGTA = homogentisate
  Homologues of 4-hydroxylphenyl pyruvate dehydrogenase/glyoxalase family protein = any of Vitvi02g00763, Vitvi12g00071
Follows, from another pathway: Tyrosine aminotransferase
Leads on, in another pathway, to: Homogentisate 1,2-dioxygenase

Step 2. Conversion of MPBQ to DMPBQ
Equation: 2-methyl-6-phytyl-1,4-benzoquinone + AdoMet → 2,3-dimethyl-6-phytyl-1,4-benzoquinone + AdoHcy
Compartment: chloroplast stroma
Catalysed by: Homologues of MPBQ methyltransferase [chloroplast inner membrane], methyltransferase activity (EC 2.1.1)
Where:
  2-methyl-6-phytyl-1,4-benzoquinone = (R,R)-2-methyl-6-phytylhydroquinone
  AdoMet = S-adenosyl-L-methionine zwitterion
  2,3-dimethyl-6-phytyl-1,4-benzoquinone = (R,R)-2,3-dimethyl-6-phytylhydroquinone
  AdoHcy = S-adenosyl-L-homocysteine zwitterion
  Homologues of MPBQ methyltransferase = any of Vitvi05g00606, Vitvi07g00066

Step 3. Conversion of gamma-tocopherol to alpha-tocopherol
Equation: AdoMet + gamma-tocopherol → AdoHcy + alpha-tocopherol
Compartment: chloroplast stroma
Where:
  alpha-tocopherol = (R,R,R)-alpha-tocopherol

Step 4. Conversion of delta-tocopherol to beta-tocopherol
Equation: delta-tocopherol + AdoMet → beta-tocopherol + AdoHcy
Compartment: chloroplast stroma
Catalysed by: Vitvi16g01509, tocopherol C-methyltransferase activity (EC 2.1.1.95)

Members (5): Vitvi02g00763, Vitvi05g00606, Vitvi07g00066, Vitvi12g00071, Vitvi16g01509

These steps make up the pathway: Vitamin E biosynthesis
Plant Reactome R-VVN-1119287; GO: vitamin E biosynthetic process (GO:0010189)

Parent pathway: Cofactor biosyntheses